# Carbohydrate metabolism > nucleotide sugar biosynthesis > UDP-N-acetylglucosamine biosynthesis > de novo biosynthesis > glutamine:fructose-6-phosphate amidotransferase

Organism: Malus domestica
Source: MapMan bin assignment (PLAZA 5.0)

Genes assigned to this bin (2):
- MD04G1246300
- MD12G1263800

Identifier: 3.13.9.1.1
Parent bin: Carbohydrate metabolism > nucleotide sugar biosynthesis > UDP-N-acetylglucosamine biosynthesis > de novo biosynthesis
